Organism: Oryza sativa Japonica Group
Source: MapMan bin assignment (MapMan store resource 541)

Importomer system (16):
LOC4328861, LOC4330074, LOC4334349, LOC4337006, LOC4337087, LOC4337369, LOC4337525, LOC4338276, LOC4339705, LOC4341980, LOC4342419, LOC4343871, LOC4345945, LOC4348849, LOC9268894, LOC_Os08g44240

MapMan bin: Protein translocation > peroxisome
Identifier: 23.4
Parent bin: Protein translocation
Child terms with annotated genes: Protein translocation > peroxisome > importomer translocation system (16)
